Cell wall polysaccharide biosynthesis in Mycolicibacterium alvei

Class: Cell wall biogenesis. Proteins placed by automatic annotation (unreviewed entries).

Other members. Genes: aftA (MALV_38750, A0A6N4UV49)
